AGORA2 Corynebacterium tuscaniense DNF00037: Lysine metabolism
Organism: Corynebacterium tuscaniense DNF00037
8 reactions and 8 genes.

- L-Aspartate 4-semialdehyde + Pyruvate -> 2,3-Dihydrodipicolinate + 2 H2O + H+ in the cytosol. dihydrodipicolinate synthase (EC 4.3.3.7), encoded by HMPREF2129_RS00330. MetaNetX MNXR1557.
- 2,3-Dihydrodipicolinate + H+ + NADPH -> NADP+ + 2,3,4,5-Tetrahydrodipicolinate in the cytosol. dihydrodipicolinate reductase (NADPH) (EC 1.3.1.26), encoded by HMPREF2129_RS00340. MetaNetX MNXR1556.
- H2O + Succinyl-CoA + 2,3,4,5-Tetrahydrodipicolinate -> CoA + N-Succinyl-2-L-amino-6-oxoheptanedioate in the cytosol. tetrahydrodipicolinate succinylase (EC 2.3.1.117), encoded by HMPREF2129_RS02140 or HMPREF2129_RS02155. MetaNetX MNXR5036.
- 2-Oxoglutarate + N-Succinyl-LL-2,6-diaminoheptanedioate <-> L-glutamate + N-Succinyl-2-L-amino-6-oxoheptanedioate in the cytosol. succinyldiaminopimelate transaminase (EC 2.6.1.17), encoded by HMPREF2129_RS02170. MetaNetX MNXR32377.
- L-2-Amino-6-oxopimelate -> H2O + H+ + 2,3,4,5-Tetrahydrodipicolinate in the cytosol. L-2-Amino-6-oxopimelate conversion to 2,3,4,5-Tetrahydrodipicolinate (spontaneous), no gene assigned. MetaNetX MNXR15641.
- H2O + N-Succinyl-LL-2,6-diaminoheptanedioate -> LL-2,6-Diaminoheptanedioate + Succinate in the cytosol. succinyl-diaminopimelate desuccinylase (EC 3.5.1.18), encoded by HMPREF2129_RS02135. MetaNetX MNXR4792.
- LL-2,6-Diaminoheptanedioate <-> meso-2,6-Diaminoheptanedioate in the cytosol. diaminopimelate epimerase (EC 5.1.1.7), encoded by HMPREF2129_RS00210. MetaNetX MNXR1432.
- meso-2,6-Diaminoheptanedioate + H+ -> CO2 + L-lysine in the cytosol. diaminopimelate decarboxylase (EC 4.1.1.20), encoded by HMPREF2129_RS05335. MetaNetX MNXR1430.

Genes: HMPREF2129_RS05335, HMPREF2129_RS00210, HMPREF2129_RS00340, HMPREF2129_RS00330, HMPREF2129_RS02135, HMPREF2129_RS02170, HMPREF2129_RS02140, HMPREF2129_RS02155